One subsystem of EMBL GEMs Dysgonomonas gadei ATCC BAA 286, a genome-scale metabolic model of Dysgonomonas gadei ATCC BAA 286: 4 reactions and 5 genes.
The model file names no subsystems; reactions are grouped by the subsystem or pathway that their identifiers have in BiGG, VMH, KEGG or MetaCyc, so a group may be only a fragment of its pathway.

1. Methylglyoxal synthase, EC 4.2.3.3
   Dihydroxyacetone phosphate => Methylglyoxal + Phosphate  (cytosol)
   Genes: WP_006798497.1 or WP_006799600.1 (can also be spontaneous)

2. Aldose reductase (methylglyoxal), EC 1.1.1.-
   H+ + Methylglyoxal + NADPH => Acetol + NADP+  (cytosol)
   Genes: WP_006800417.1

3. Lactoylglutathione lyase, EC 4.4.1.5
   Reduced glutathione + Methylglyoxal => (R)-S-Lactoylglutathione  (cytosol)
   Genes: WP_044215294.1

4. Hydroxyacylglutathione hydrolase, EC 3.1.2.6
   H2O + (R)-S-Lactoylglutathione => Reduced glutathione + H+ + D-Lactate  (cytosol)
   Genes: WP_006798862.1

Genes: WP_006800417.1, WP_006798862.1, WP_044215294.1, WP_006798497.1, WP_006799600.1

Subsystem: Methylglyoxal Metabolism